7,8-dihydroneopterin triphosphate biosynthesis in Pseudoblastomonas halimionae

Class: Cofactor biosynthesis. Proteins placed by automatic annotation (unreviewed entries).

Sub-pathway: 7,8-dihydroneopterin triphosphate from GTP
Step 1 of 1: GTP cyclohydrolase I (EC 3.5.4.16). Genes: folE (GRI68_04020, A0A6I4U4H4)
  GTP + H2O = 7,8-dihydroneopterin 3'-triphosphate + formate + H(+) [RHEA:17473]
